Tryptophan metabolism - Aquidulcibacter paucihalophilus
KEGG pathway apah00380
Organism: Aquidulcibacter paucihalophilus (Prokaryotes > Bacteria > Alphaproteobacteria > Aquidulcibacter)
Derived from the reference map by orthology, which does not show that the pathway is active here.
Class: Metabolism > Amino acid metabolism

Reactions
* L-Tryptophan => L-Formylkynurenine. L-Tryptophan + Oxygen <=> L-Formylkynurenine (R00678, EC 1.13.11.11). Catalysed by tryptophan 2,3-dioxygenase: KB221_00485.
* 3-Hydroxy-L-kynurenine => 3-Hydroxyanthranilate. 3-Hydroxy-L-kynurenine + H2O <=> 3-Hydroxyanthranilate + L-Alanine (R02668, EC 3.7.1.3). Catalysed by kynureninase: kynU (KB221_04640).
* 3-Hydroxyanthranilate => Cinnavalininate. 2 3-Hydroxyanthranilate + 4 Oxygen <=> Cinnavalininate + 2 Superoxide + 2 Hydrogen peroxide + 2 H+ (R02670, EC 1.11.1.21). Catalysed by catalase-peroxidase: katG (KB221_00715).
* (Indol-3-yl)acetamide => Indole-3-acetate. (Indol-3-yl)acetamide + H2O <=> Indole-3-acetate + Ammonia (R03096, EC 3.5.1.4). Catalysed by amidase: KB221_12025.
* L-Formylkynurenine => Formylanthranilate. L-Formylkynurenine + H2O <=> Formylanthranilate + L-Alanine (R03936, EC 3.7.1.3). Catalysed by kynureninase: kynU.
* L-Kynurenine => Anthranilate. L-Kynurenine + H2O <=> Anthranilate + L-Alanine (R00987, EC 3.7.1.3). Catalysed by kynureninase: kynU.
* 2-Oxoadipate => Glutaryl-CoA. 2-Oxoadipate + CoA + NAD+ <=> Glutaryl-CoA + CO2 + NADH + H+ (R01933, EC 1.2.1.-). Catalysed by dihydrolipoyl dehydrogenase: lpdA (KB221_02035), lpdA (KB221_03025), lpdA (KB221_09415); 2-oxoglutarate dehydrogenase E2 component (dihydrolipoamide succinyltransferase): odhB (KB221_02535).
* Glutaryl-CoA => Crotonoyl-CoA. Glutaryl-CoA + Electron-transferring flavoprotein <=> Crotonoyl-CoA + Reduced electron-transferring flavoprotein + CO2 (R02488, EC 1.3.8.6). Catalysed by glutaryl-CoA dehydrogenase: KB221_02555.
* Crotonoyl-CoA => (S)-3-Hydroxybutanoyl-CoA. (S)-3-Hydroxybutanoyl-CoA <=> Crotonoyl-CoA + H2O (R03026, EC 4.2.1.17). Catalysed by 3-hydroxyacyl-CoA dehydrogenase / enoyl-CoA hydratase / 3-hydroxybutyryl-CoA epimerase: KB221_14640.
* (S)-3-Hydroxybutanoyl-CoA => Acetoacetyl-CoA. (S)-3-Hydroxybutanoyl-CoA + NAD+ <=> Acetoacetyl-CoA + NADH + H+ (R01975, EC 1.1.1.35). Catalysed by 3-hydroxyacyl-CoA dehydrogenase / enoyl-CoA hydratase / 3-hydroxybutyryl-CoA epimerase: KB221_14640.
* Acetoacetyl-CoA => Acetyl-CoA. 2 Acetyl-CoA <=> CoA + Acetoacetyl-CoA (R00238, EC 2.3.1.9). Catalysed by acetyl-CoA C-acetyltransferase: KB221_03105, KB221_12255, KB221_14635.
